Streptomyces liliifuscus ZYC-3

Carbohydrate-active enzymes of this genome, by CAZy family (locus or protein name [GenBank protein]).
Taxonomy ID: 2797636
Lineage: cellular organisms; Bacteria; Bacillati; Actinomycetota; Actinomycetes; Kitasatosporales; Streptomycetaceae; Streptomyces
Glycoside Hydrolases (GH) in 225 proteins; GlycosylTransferases (GT) in 77 proteins; Polysaccharide Lyases (PL) in 18 proteins; Carbohydrate Esterases (CE) in 19 proteins; Auxiliary Activitys (AA) in 4 proteins; Carbohydrate-Binding Modules (CBM) in 93 proteins

GH1
  JEQ17_03960 [QQM38704.1]
  JEQ17_29565 [QQM43147.1]
  JEQ17_31200 [QQM43423.1]
  JEQ17_03060 (fragment) [QQM38545.1]
  JEQ17_01970 [QQM38362.1]
  JEQ17_06935 [QQM39223.1]
GH2
  JEQ17_09295 [QQM39643.1]
  JEQ17_12635 [QQM40234.1]
  JEQ17_06610 [QQM39169.1]
  JEQ17_46145 [QQM46077.1]
  JEQ17_11570 [QQM40045.1]
  JEQ17_02655 [QQM38479.1]
GH2+CBM42
  JEQ17_46255 [QQM46098.1]
GH2+CBMnc+GH2
  JEQ17_10705 [QQM39890.1]
GH3
  JEQ17_42500 [QQM45431.1]
  JEQ17_40300 [QQM45038.1]
  JEQ17_39330 [QQM44868.1]
  JEQ17_00985 [QQM38207.1]
  JEQ17_40315 [QQM45040.1]
  JEQ17_32030 [QQM43562.1]
  JEQ17_16335 [QQM40888.1]
  JEQ17_28165 [QQM42915.1]
  JEQ17_29880 [QQM43202.1]
GH3+CBM6
  JEQ17_14045 [QQM40485.1]
GH4
  JEQ17_30370 [QQM43285.1]
  JEQ17_06685 [QQM39181.1]
  JEQ17_09265 [QQM39637.1]
GH5
  JEQ17_01625 [QQM38306.1]
  JEQ17_40305 [QQM47184.1]
  JEQ17_06345 [QQM39125.1]
  JEQ17_24535 [QQM46891.1]
  JEQ17_07635 [QQM46553.1]
GH5+CBM2
  JEQ17_20825 [QQM41653.1]
  JEQ17_05165 [QQM46492.1]
GH6
  JEQ17_38535 [QQM47154.1]
  JEQ17_15490 [QQM40743.1]
  JEQ17_34680 [QQM47091.1]
  JEQ17_29360 [QQM43116.1]
GH9
  JEQ17_06630 [QQM39171.1]
GH10
  JEQ17_27860 [QQM42858.1]
GH10+CBM13
  JEQ17_47605 [QQM46326.1]
GH10+CBM2
  JEQ17_05780 [QQM39030.1]
GH11
  JEQ17_01815 [QQM46431.1]
GH12
  JEQ17_14010 [QQM40480.1]
GH13
  JEQ17_15320 [QQM46690.1]
  JEQ17_33310 [QQM43787.1]
  JEQ17_45335 (TreS) [QQM45934.1]
  JEQ17_12015 (TreY) [QQM40124.1]
  JEQ17_33315 [QQM43788.1]
  JEQ17_35095 [QQM44117.1]
  JEQ17_43370 [QQM45585.1]
  JEQ17_15325 (TreS) [QQM40715.1]
  JEQ17_44115 [QQM45718.1]
  JEQ17_45340 [QQM45935.1]
GH13+CBM41+CBM41+CBM48+GH13
  JEQ17_33320 (PulA) [QQM43789.1]
GH15
  JEQ17_49140 [QQM47529.1]
  JEQ17_08140 [QQM39435.1]
  JEQ17_24280 [QQM42248.1]
  JEQ17_36170 [QQM44307.1]
  JEQ17_35830 [QQM44252.1]
GH16+CBM13
  JEQ17_06870 [QQM39214.1]
GH16+CBM6
  JEQ17_09375 [QQM39657.1]
GH18
  JEQ17_38625 [QQM44741.1]
  JEQ17_27080 [QQM42725.1]
GH20
  JEQ17_07665 [QQM46555.1]
  JEQ17_18330 [QQM46759.1]
  JEQ17_29645 [QQM43160.1]
  JEQ17_28875 [QQM43037.1]
  JEQ17_12485 [QQM40208.1]
GH23
  JEQ17_49610 [QQM47668.1]
  JEQ17_21895 [QQM46841.1]
GH25
  JEQ17_15190 [QQM40691.1]
  JEQ17_16070 [QQM40843.1]
  JEQ17_35745 [QQM44236.1]
GH26
  JEQ17_28040 [QQM42894.1]
GH27
  JEQ17_46475 [QQM46139.1]
GH27+CBM35
  JEQ17_45250 [QQM45921.1]
GH27+CBM35+CBM13
  JEQ17_45455 [QQM45956.1]
GH27+CBM51
  JEQ17_42215 [QQM45379.1]
GH28
  JEQ17_08055 [QQM39420.1]
GH29
  JEQ17_07660 [QQM39354.1]
  JEQ17_43170 [QQM45552.1]
GH29+CBM13
  JEQ17_00875 [QQM38190.1]
GH30
  JEQ17_08015 [QQM39413.1]
GH30+CBM13
  JEQ17_45580 [QQM45979.1]
  JEQ17_14830 [QQM40624.1]
GH31
  JEQ17_13985 [QQM46670.1]
  JEQ17_28700 (YicI) [QQM43006.1]
  JEQ17_38915 [QQM44795.1]
GH32
  JEQ17_01725 [QQM38324.1]
  JEQ17_01705 [QQM38320.1]
  JEQ17_02340 [QQM38427.1]
GH33
  JEQ17_10105 [QQM39786.1]
  JEQ17_01490 [QQM38284.1]
  JEQ17_31240 [QQM47031.1]
  JEQ17_33145 [QQM43758.1]
  JEQ17_45180 [QQM45909.1]
GH35
  JEQ17_15870 [QQM40810.1]
  JEQ17_15875 [QQM40811.1]
  JEQ17_34460 [QQM43998.1]
GH36
  JEQ17_08650 [QQM39529.1]
  JEQ17_02730 [QQM38490.1]
  JEQ17_46495 [QQM46143.1]
GH38
  JEQ17_07625 [QQM39349.1]
  JEQ17_02650 [QQM38478.1]
  JEQ17_40340 [QQM45043.1]
  JEQ17_09260 [QQM39636.1]
GH39
  JEQ17_19385 [QQM41411.1]
  JEQ17_11535 [QQM40038.1]
  JEQ17_36495 [QQM44365.1]
GH39+CBM13
  JEQ17_01330 [QQM38258.1]
GH39+CBM35+CBM35+CBM35
  JEQ17_01325 [QQM38257.1]
GH39+CBM35+CBMnc+CBM35
  JEQ17_02755 [QQM38494.1]
GH42
  JEQ17_14020 [QQM40481.1]
  JEQ17_07790 [QQM39376.1]
  JEQ17_45585 [QQM45980.1]
  JEQ17_43270 [QQM45568.1]
GH43
  JEQ17_31910 [QQM43538.1]
  JEQ17_11715 [QQM40070.1]
  JEQ17_41690 [QQM45289.1]
GH43+CBM13
  JEQ17_11710 [QQM40069.1]
GH43+CBM13+CBM13
  JEQ17_07875 [QQM46562.1]
GH43+CBM42
  JEQ17_44185 [QQM45728.1]
  JEQ17_04205 [QQM38749.1]
  JEQ17_07870 [QQM39389.1]
GH43+CBM91
  JEQ17_35475 [QQM44186.1]
  JEQ17_08060 [QQM39421.1]
GH43+GH43
  JEQ17_35515 [QQM44194.1]
  JEQ17_07880 [QQM39390.1]
GH46
  JEQ17_11070 [QQM39954.1]
  JEQ17_34360 [QQM43981.1]
GH51
  JEQ17_31880 [QQM43533.1]
  JEQ17_09825 [QQM39736.1]
  JEQ17_37620 [QQM44565.1]
GH63
  JEQ17_01300 [QQM38252.1]
  JEQ17_31430 [QQM43463.1]
GH64
  JEQ17_12540 [QQM46649.1]
  JEQ17_08980 [QQM39590.1]
GH74
  JEQ17_14025 [QQM40482.1]
GH74+CBM2
  JEQ17_10190 [QQM39801.1]
GH75
  JEQ17_43555 [QQM45618.1]
  JEQ17_10165 [QQM39796.1]
GH76
  JEQ17_46260 [QQM46099.1]
  JEQ17_46250 [QQM46097.1]
GH77
  JEQ17_30425 (MalQ) [QQM43296.1]
GH78
  JEQ17_03595 [QQM38640.1]
  JEQ17_00975 [QQM38205.1]
  JEQ17_03600 [QQM38641.1]
  JEQ17_09750 [QQM46596.1]
GH84
  JEQ17_24350 [QQM42257.1]
GH85
  JEQ17_07630 [QQM39350.1]
GH89
  JEQ17_11065 [QQM39953.1]
  JEQ17_45000 [QQM45878.1]
GH92
  JEQ17_02380 [QQM38434.1]
  JEQ17_07715 [QQM39363.1]
  JEQ17_12730 [QQM40249.1]
  JEQ17_05790 [QQM39031.1]
GH93
  JEQ17_09820 [QQM39735.1]
  JEQ17_46445 [QQM46134.1]
GH95
  JEQ17_08110 [QQM39430.1]
  JEQ17_11465 [QQM40026.1]
  JEQ17_42555 [QQM45442.1]
  JEQ17_45255 [QQM45922.1]
GH97
  JEQ17_14895 [QQM40637.1]
GH105
  JEQ17_45265 [QQM45924.1]
GH109
  JEQ17_41515 [QQM45258.1]
GH110
  JEQ17_02850 [QQM38508.1]
GH114
  JEQ17_06660 [QQM39177.1]
GH121
  JEQ17_45890 [QQM46032.1]
  JEQ17_46435 [QQM46132.1]
GH135
  JEQ17_33560 [QQM43833.1]
GH146
  JEQ17_45450 [QQM45955.1]
  JEQ17_45895 [QQM47279.1]
GH154
  JEQ17_08590 [QQM39518.1]
  JEQ17_12800 [QQM40261.1]
  JEQ17_11700 [QQM40067.1]
  JEQ17_06520 [QQM39152.1]
GH176
  JEQ17_31425 [QQM43462.1]
  JEQ17_13410 [QQM40375.1]
GH178
  JEQ17_32425 [QQM43632.1]
GH184
  JEQ17_16950 [QQM40997.1]
GH193
  JEQ17_03055 [QQM38544.1]
GHnc
  JEQ17_16755 [QQM40961.1]
  JEQ17_18645 [QQM41282.1]
  JEQ17_44465 [QQM45775.1]
  JEQ17_36010 [QQM44283.1]
  JEQ17_17365 [QQM41075.1]
  JEQ17_11425 [QQM40018.1]
  JEQ17_45360 [QQM47268.1]
  JEQ17_30135 [QQM43246.1]
  JEQ17_32360 [QQM43622.1]
  JEQ17_34585 [QQM44020.1]
GHnc+CBM50
  JEQ17_19295 [QQM41394.1]
  JEQ17_36280 [QQM44327.1]
  JEQ17_19290 [QQM41393.1]
  JEQ17_07740 [QQM39368.1]
GT1
  JEQ17_02420 [QQM38440.1]
  JEQ17_06325 [QQM46523.1]
  JEQ17_06225 [QQM39105.1]
  JEQ17_42820 [QQM45489.1]
  JEQ17_11950 (MgT) [QQM40112.1]
  JEQ17_40440 [QQM45058.1]
GT2
  JEQ17_17595 [QQM41112.1]
  JEQ17_42760 [QQM45478.1]
  JEQ17_46300 [QQM46107.1]
  JEQ17_41275 [QQM45212.1]
  JEQ17_28540 [QQM42981.1]
  JEQ17_08500 [QQM39503.1]
  JEQ17_28285 [QQM42936.1]
  JEQ17_28615 [QQM42992.1]
  JEQ17_36515 [QQM44369.1]
  JEQ17_02010 [QQM38370.1]
  JEQ17_22520 [QQM41941.1]
  JEQ17_36510 [QQM44368.1]
  JEQ17_04770 [QQM38853.1]
  JEQ17_28575 [QQM46970.1]
  JEQ17_28605 [QQM42990.1]
  JEQ17_29370 [QQM43118.1]
  JEQ17_38660 [QQM44748.1]
  JEQ17_15500 [QQM40745.1]
  JEQ17_28035 [QQM42893.1]
  JEQ17_28610 [QQM42991.1]
  JEQ17_28055 [QQM42897.1]
  JEQ17_18245 [QQM41223.1]
  JEQ17_04765 [QQM38852.1]
GT2+CE4
  JEQ17_28735 [QQM43011.1]
GT4
  JEQ17_16770 [QQM40963.1]
  JEQ17_33800 [QQM43877.1]
  JEQ17_36155 [QQM44304.1]
  JEQ17_17910 [QQM41163.1]
  JEQ17_41300 [QQM45217.1]
  JEQ17_17785 [QQM41143.1]
  JEQ17_30175 [QQM43250.1]
  JEQ17_08425 [QQM39488.1]
  JEQ17_07725 (GlgA) [QQM39365.1]
  JEQ17_08465 [QQM39496.1]
  JEQ17_38720 [QQM44759.1]
  JEQ17_38120 [QQM44647.1]
  JEQ17_26540 [QQM46935.1]
  JEQ17_31825 [QQM43525.1]
  JEQ17_30150 [QQM43248.1]
  JEQ17_28545 [QQM42982.1]
  JEQ17_00240 [QQM46402.1]
  JEQ17_21430 (MshA) [QQM41756.1]
  JEQ17_12865 [QQM40272.1]
  JEQ17_33550 (PelF) [QQM43831.1]
  JEQ17_38715 [QQM44758.1]
  JEQ17_09550 [QQM46591.1]
  JEQ17_36315 [QQM44332.1]
GT20
  JEQ17_21195 [QQM41717.1]
GT28
  JEQ17_34055 (MurG) [QQM43926.1]
GT35
  JEQ17_15310 [QQM40713.1]
GT39
  JEQ17_19605 [QQM41452.1]
  JEQ17_45565 [QQM45976.1]
GT51
  JEQ17_25600 [QQM42472.1]
  JEQ17_29145 [QQM43082.1]
  JEQ17_17315 [QQM41065.1]
  JEQ17_24215 [QQM42236.1]
  JEQ17_23380 [QQM42094.1]
GT81
  JEQ17_21190 [QQM41716.1]
GT87
  JEQ17_32315 [QQM43613.1]
GT89
  JEQ17_30075 [QQM43235.1]
GT119
  JEQ17_34050 (FtsW) [QQM43925.1]
  JEQ17_30810 (RodA) [QQM43357.1]
  JEQ17_23640 [QQM42139.1]
  JEQ17_15965 [QQM40826.1]
GT121
  JEQ17_30165 [QQM47012.1]
GTnc
  JEQ17_36345 [QQM44337.1]
  JEQ17_25850 [QQM46916.1]
  JEQ17_08730 [QQM39545.1]
  JEQ17_28355 [QQM42948.1]
PL1
  JEQ17_35460 [QQM44184.1]
  JEQ17_44005 [QQM45698.1]
  JEQ17_35480 [QQM44187.1]
  JEQ17_35495 [QQM44190.1]
  JEQ17_24045 [QQM42210.1]
PL1+CE8
  JEQ17_21740 [QQM41812.1]
PL3
  JEQ17_35525 [QQM44196.1]
  JEQ17_44010 [QQM45699.1]
PL7
  JEQ17_46900 [QQM46216.1]
PL8
  JEQ17_14750 [QQM40611.1]
PL9
  JEQ17_35510 [QQM44193.1]
  JEQ17_35520 (fragment) [QQM44195.1]
  JEQ17_44190 [QQM47248.1]
PL11
  JEQ17_10200 [QQM39803.1]
PL12
  JEQ17_08450 [QQM39493.1]
PL26
  JEQ17_38050 [QQM44635.1]
PL42
  JEQ17_07030 [QQM39241.1]
PLnc
  JEQ17_21420 [QQM46833.1]
CE1+CBM2
  JEQ17_32965 [QQM43725.1]
CE4
  JEQ17_24390 [QQM46887.1]
  JEQ17_07525 [QQM39331.1]
  JEQ17_01820 (fragment) [QQM38337.1]
  JEQ17_24605 [QQM46893.1]
CE4+GT2
  JEQ17_27090 [QQM42727.1]
  JEQ17_09615 [QQM46593.1]
CE7
  JEQ17_43480 [QQM45604.1]
CE8
  JEQ17_35505 [QQM44192.1]
  JEQ17_35500 [QQM44191.1]
CE9
  JEQ17_21220 (NagA) [QQM46828.1]
CE12
  JEQ17_35490 [QQM44189.1]
  JEQ17_29215 [QQM43093.1]
  JEQ17_11705 [QQM40068.1]
CE14
  JEQ17_24695 [QQM42314.1]
  JEQ17_17640 (McA) [QQM46738.1]
  JEQ17_17015 (MshB) [QQM41009.1]
AA10
  JEQ17_07115 [QQM39256.1]
  JEQ17_36460 [QQM44358.1]
  JEQ17_29400 [QQM43122.1]
AA10+CBM2
  JEQ17_12735 [QQM40250.1]
CBM2
  JEQ17_11495 [QQM40032.1]
CBM2+GH18
  JEQ17_15670 (fragment) [QQM40776.1]
  JEQ17_29560 [QQM43146.1]
CBM2+GH48
  JEQ17_10185 [QQM39800.1]
CBM2+GH6
  JEQ17_10180 [QQM39799.1]
CBM3+GHnc
  JEQ17_12490 [QQM40209.1]
CBM6
  JEQ17_10015 [QQM39771.1]
CBM6+CBM13
  JEQ17_02285 [QQM46441.1]
CBM11+GH3
  JEQ17_14825 [QQM40623.1]
CBM12+GH19
  JEQ17_44630 [QQM45805.1]
CBM13
  JEQ17_03760 [QQM38667.1]
  JEQ17_46270 [QQM46101.1]
  JEQ17_32475 [QQM43641.1]
  JEQ17_02280 [QQM38416.1]
  JEQ17_32470 [QQM43640.1]
CBM13+GH18
  JEQ17_40400 [QQM45051.1]
CBM13+GH19
  JEQ17_40390 [QQM45050.1]
CBM13+GH29
  JEQ17_02270 [QQM38415.1]
CBM13+GH43
  JEQ17_46430 [QQM46131.1]
CBM13+GH55
  JEQ17_40395 [QQM47189.1]
CBM13+GH62
  JEQ17_47600 [QQM46325.1]
CBM16
  JEQ17_47190 [QQM46261.1]
CBM16+GH18
  JEQ17_17465 [QQM41090.1]
  JEQ17_14085 [QQM40491.1]
CBM32
  JEQ17_00835 [QQM38183.1]
  JEQ17_05620 [QQM39002.1]
CBM32+CBM32
  JEQ17_46400 [QQM46125.1]
CBM32+CBM32+CBM32+GH87
  JEQ17_44090 [QQM45713.1]
CBM32+CBM32+CBMnc+GH2
  JEQ17_46470 [QQM46138.1]
CBM32+CBM32+GH87
  JEQ17_44085 [QQM45712.1]
CBM32+CBM32+GH95
  JEQ17_43860 [QQM45675.1]
CBM35
  JEQ17_03240 [QQM38579.1]
  JEQ17_21230 [QQM41722.1]
CBM42
  JEQ17_35220 [QQM44141.1]
CBM48+GH13
  JEQ17_15245 (GlgX) [QQM40700.1]
  JEQ17_12010 (GlgX) [QQM40123.1]
  JEQ17_12040 (TreZ) [QQM40128.1]
  JEQ17_45325 (GlgB) [QQM47266.1]
  JEQ17_15335 (GlgB) [QQM46691.1]
CBM50
  JEQ17_08645 [QQM39528.1]
  JEQ17_24855 [QQM42339.1]
CBM50+CBM50
  JEQ17_49250 [QQM47657.1]
CBM50+GHnc
  JEQ17_27345 [QQM42773.1]
CBM61+GH53
  JEQ17_43275 [QQM45569.1]
CBM62
  JEQ17_11510 [QQM40035.1]
CBM63
  JEQ17_42480 [QQM45427.1]
  JEQ17_00830 [QQM38182.1]
CBM67+CBM67+GH78
  JEQ17_05900 [QQM39049.1]
  JEQ17_46115 [QQM46072.1]
CBM108
  JEQ17_14795 [QQM40618.1]
CBMnc
  JEQ17_06585 [QQM39164.1]
  JEQ17_19105 [QQM41361.1]
  JEQ17_06620 [QQM46531.1]
  JEQ17_24915 [QQM42351.1]
CBMnc+GH92
  JEQ17_12720 [QQM40248.1]